A KEGG organism pathway
Organism: Chiloscyllium plagiosum (whitespotted bambooshark) (Eukaryotes > Animals > other Vertebrates > Cartilaginous fishes)
Genes are placed on KEGG's reference pathway by orthology. The organism may not use every step.

[Genes]
- cdk7 (122558254): cyclin-dependent kinase 7 isoform X1 [K02202; EC 2.7.11.22, 2.7.11.23]
- tbp (122542841): TATA-box-binding protein [K03120]
- tbpl1 (122547794): TATA box-binding protein-like 1 isoform X1 [K03120]
- 122553624: TATA-box-binding protein-like isoform X1 [K03120]
- 122564229: general transcription factor II-I-like [K03121]
- gtf2a1 (122553366): transcription initiation factor TFIIA large subunit [K03122]
- gtf2b (122554158): transcription initiation factor TFIIB [K03124]
- taf1 (122557247): transcription initiation factor TFIID subunit 1 isoform X1 [K03125; EC 2.3.1.48, 2.7.11.1]
- taf12 (122563491): transcription initiation factor TFIID subunit 12 isoform X1 [K03126]
- taf13 (122555225): transcription initiation factor TFIID subunit 13 [K03127]
- taf2 (122549332): transcription initiation factor TFIID subunit 2 isoform X1 [K03128]
- 122548819: transcription initiation factor TFIID subunit 4-like isoform X1 [K03129]
- 122558192: transcription initiation factor TFIID subunit 4-like isoform X1 [K03129]
- taf4 (122560220): transcription initiation factor TFIID subunit 4 isoform X1 [K03129]
- taf5l (122553048): TAF5-like RNA polymerase II p300\/CBP-associated factor-associated factor 65 kDa subunit 5L [K03130]
- taf5 (122561266): transcription initiation factor TFIID subunit 5 [K03130]
- 122544383: transcription initiation factor TFIID subunit 6-like [K03131]
- taf7 (122557049): transcription initiation factor TFIID subunit 7 [K03132]
- taf10 (122540480): transcription initiation factor TFIID subunit 10 [K03134]
- taf11 (122563267): transcription initiation factor TFIID subunit 11 [K03135]
- gtf2e1 (122555219): transcription initiation factor TFIIE subunit alpha [K03136]
- 122555640: transcription initiation factor TFIIE subunit alpha [K03136]
- gtf2e2 (122539316): transcription initiation factor TFIIE subunit beta [K03137]
- gtf2f1 (122552321): transcription initiation factor TFIIF subunit alpha [K03138]
- gtf2f2a (122554921): transcription initiation factor TFIIF subunit beta [K03139; EC 5.6.2.-]
- gtf2h1 (122557899): general transcription factor IIH subunit 1 [K03141]
- gtf2h2 (122558931): general transcription factor IIH subunit 2 isoform X1 [K03142]
- gtf2h3 (122551017): general transcription factor IIH subunit 3 isoform X1 [K03143]
- ccnh (122559295): cyclin-H isoform X1 [K06634]
- mnat1 (122553465): CDK-activating kinase assembly factor MAT1 [K10842]
- ercc3 (122551844): general transcription and DNA repair factor IIH helicase subunit XPB [K10843; EC 5.6.2.4]
- ercc2 (122544744): general transcription and DNA repair factor IIH helicase subunit XPD isoform X1 [K10844; EC 5.6.2.3]
- gtf2h5 (122552934): general transcription factor IIH subunit 5 [K10845]
- taf9 (122557125): transcription initiation factor TFIID subunit 9 [K14535]
- taf8 (122563114): transcription initiation factor TFIID subunit 8 [K14649]
- taf3 (122561849): transcription initiation factor TFIID subunit 3 [K14650]
- fus (122542368): transcription initiation factor TFIID subunit 15 [K14651]
- taf15 (122564147): transcription initiation factor TFIID subunit 15 [K14651]

This pathway is Basal transcription factors - Chiloscyllium plagiosum (whitespotted bambooshark).
KEGG pathway cpla03022
Class: Genetic Information Processing > Transcription
